Pathway: DNA replication - Gulosibacter sediminis
KEGG pathway gsd03030
Organism: Gulosibacter sediminis (Prokaryotes > Bacteria > Actinomycetota > Gulosibacter)
The steps and any description are KEGG's general ones. This genome's genes are matched to them by orthology.
Class: Genetic Information Processing > Replication and repair

A complex network of interacting proteins and enzymes is required for DNA replication. Generally, DNA replication follows a multistep enzymatic pathway. At the DNA replication fork, a DNA helicase (DnaB or MCM complex) precedes the DNA synthetic machinery and unwinds the duplex parental DNA in cooperation with the SSB or RPA. On the leading strand, replication occurs continuously in a 5 to 3 direction, whereas on the lagging strand, DNA replication occurs discontinuously by synthesis and joining of short Okazaki fragments. In prokaryotes, the leading strand replication apparatus consists of a DNA polymerase (pol III core), a sliding clamp (beta), and a clamp loader (gamma delta complex). The DNA primase (DnaG) is needed to form RNA primers. Normally, during replication of the lagging-strand DNA template, an RNA primer is removed either by an RNase H or by the 5 to 3 exonuclease activity of DNA pol I, and the DNA ligase joins the Okazaki fragments. In eukaryotes, three DNA polymerases (alpha, delta, and epsilon) have been identified. DNA primase forms a permanent complex with DNA polymerase alpha. PCNA and RFC function as a clamp and a clamp loader. FEN 1 and RNase H1 remove the RNA from the Okazaki fragments and DNA ligase I joins the DNA.

## Genes
M3M28_04780: 3'-5' exonuclease [K02342; EC 2.7.7.7]
M3M28_06405: 3'-5' exonuclease [K02342; EC 2.7.7.7]
dnaE (M3M28_07325): DNA polymerase III subunit alpha [K02337; EC 2.7.7.7]
M3M28_10730: DNA polymerase III subunit gamma and tau [K02343; EC 2.7.7.7]
M3M28_10585: DNA polymerase III subunit delta' [K02341; EC 2.7.7.7]
holA (M3M28_08465): DNA polymerase III subunit delta [K02340; EC 2.7.7.7]
dnaN (M3M28_12370): DNA polymerase III subunit beta [K02338; EC 2.7.7.7]
dnaB (M3M28_12235): replicative DNA helicase [K02314; EC 5.6.2.3]
dnaG (M3M28_05900): DNA primase [K02316; EC 2.7.7.101]
M3M28_12250: single-stranded DNA-binding protein [K03111]
M3M28_03230: single-stranded DNA-binding protein [K03111]
M3M28_02700: ribonuclease HII [K03470; EC 3.1.26.4]
polA (M3M28_06660): DNA polymerase I [K02335; EC 2.7.7.7]
ligA (M3M28_02895): NAD-dependent DNA ligase LigA [K01972; EC 6.5.1.2]
